# Photosynthesis > calvin cycle

Organism: Hordeum vulgare
Source: MapMan bin assignment (PLAZA 5.0)

Photosynthesis > calvin cycle > ribulose-1,5-bisphosphat carboxylase/oxygenase (RuBisCo) activity (35):
Horvu_MOREX_1H01G215600, Horvu_MOREX_1H01G227100, Horvu_MOREX_1H01G236900, Horvu_MOREX_1H01G348500, Horvu_MOREX_2H01G050300, Horvu_MOREX_2H01G063000, Horvu_MOREX_2H01G063100, Horvu_MOREX_2H01G063200, Horvu_MOREX_2H01G063400, Horvu_MOREX_2H01G063500, Horvu_MOREX_2H01G063700, Horvu_MOREX_2H01G064000, Horvu_MOREX_2H01G260100, Horvu_MOREX_2H01G464400, Horvu_MOREX_4H01G168100, Horvu_MOREX_4H01G179600, Horvu_MOREX_4H01G179700, Horvu_MOREX_4H01G552300, Horvu_MOREX_5H01G281600, Horvu_MOREX_5H01G281800, Horvu_MOREX_5H01G357200, Horvu_MOREX_5H01G380800, Horvu_MOREX_5H01G537100, Horvu_MOREX_5H01G648900, Horvu_MOREX_5H01G749800,
Horvu_MOREX_6H01G012800, Horvu_MOREX_6H01G035600, Horvu_MOREX_6H01G107000, Horvu_MOREX_6H01G295000, Horvu_MOREX_6H01G513600, Horvu_MOREX_7H01G033100, Horvu_MOREX_7H01G183700, Horvu_MOREX_7H01G198600, Horvu_MOREX_7H01G472000, Horvu_MOREX_7H01G480000

Photosynthesis > calvin cycle > phosphopentose epimerase (1):
Horvu_MOREX_4H01G432500

Photosynthesis > calvin cycle > phosphoribulokinase (1):
- Horvu_MOREX_6H01G408200

Photosynthesis > calvin cycle > NADPH-dependent malate dehydrogenase (2):
Horvu_MOREX_4H01G546800 Horvu_MOREX_7H01G363600

Photosynthesis > calvin cycle > phosphoglycerate kinase (1):
Horvu_MOREX_1H01G429600

Photosynthesis > calvin cycle > glyceraldehyde 3-phosphate dehydrogenase (2):
- Horvu_MOREX_4H01G489100
- Horvu_MOREX_2H01G480100

Photosynthesis > calvin cycle > triosephosphate isomerase (1):
- Horvu_MOREX_5H01G488200

Photosynthesis > calvin cycle > fructose 1,6-bisphosphate aldolase (3):
Horvu_MOREX_4H01G130900, Horvu_MOREX_5H01G189500, Horvu_MOREX_3H01G020100

Photosynthesis > calvin cycle > fructose-1,6-bisphosphatase (1):
Horvu_MOREX_4H01G334100

Photosynthesis > calvin cycle > transketolase (2):
Horvu_MOREX_2H01G078200, Horvu_MOREX_7H01G070500

Photosynthesis > calvin cycle > sedoheptulose-1,7-bisphosphatase (1):
Horvu_MOREX_3H01G523800

Photosynthesis > calvin cycle > ribose 5-phosphate isomerase (1):
- Horvu_MOREX_6H01G073100

Identifier: 1.2
Parent bin: Photosynthesis
Child terms with annotated genes: Photosynthesis > calvin cycle > ribulose-1,5-bisphosphat carboxylase/oxygenase (RuBisCo) activity (35); Photosynthesis > calvin cycle > phosphopentose epimerase (1); Photosynthesis > calvin cycle > phosphoribulokinase (1); Photosynthesis > calvin cycle > NADPH-dependent malate dehydrogenase (2); Photosynthesis > calvin cycle > phosphoglycerate kinase (1); Photosynthesis > calvin cycle > glyceraldehyde 3-phosphate dehydrogenase (2); Photosynthesis > calvin cycle > triosephosphate isomerase (1); Photosynthesis > calvin cycle > fructose 1,6-bisphosphate aldolase (3); Photosynthesis > calvin cycle > fructose-1,6-bisphosphatase (1); Photosynthesis > calvin cycle > transketolase (2); Photosynthesis > calvin cycle > sedoheptulose-1,7-bisphosphatase (1); Photosynthesis > calvin cycle > ribose 5-phosphate isomerase (1)
